Enzyme classification > EC_2 transferases > EC_2.6 transferase transferring nitrogenous group
Micromonas commoda, MapMan bin assignment (PLAZA 5.0)

Identifier: 50.2.6
Parent bin: Enzyme classification > EC_2 transferases

Genes assigned to this bin (2):
- MCO15G642
- MCO09G648
